MapMan bin: RNA biosynthesis > transcriptional regulation > transcription factor (TUB)
Species: Acer truncatum
Database: MapMan bin assignment (PLAZA 5.0)
Identifier: 15.5.21
Parent bin: RNA biosynthesis > transcriptional regulation

Genes assigned to this bin (6):
Atru.chr6.988, Atru.chr2.2109, Atru.chr3.601, Atru.chr13.447, Atru.chr13.2107, Atru.chr1.2814
